Organism: Brassica oleracea
Source: MapMan bin assignment (PLAZA 5.0)

Genes assigned to this bin (3):
- BolC3t12827H
- BolC7t40789H
- BolC9t59879H

MapMan bin: Protein translocation > endoplasmic reticulum > co-translational insertion system > SRP (signal recognition particle) receptor complex > component SR-beta
Identifier: 23.3.1.2.2
Parent bin: Protein translocation > endoplasmic reticulum > co-translational insertion system > SRP (signal recognition particle) receptor complex
